# Cpm
Organism: Mus musculus (translated from human by orthology)
Evidence: text mining, prediction, high-throughput screens or automatic expansion of pathway diagrams; not curated as such by hand
Identifier: Q80V42
Protein name: Carboxypeptidase M

Text-mined or predicted regulation:
Transcription factors without a cited paper, each regulates transcription of Cpm: Cbx2, Cebpg, Hes1, Hif1a, Hnf1b, Ncoa3, Onecut1 [ReMap, DoRothEA confidence D]; Cebpa [PAZAR, ReMap, DoRothEA confidence B]; Ctcf, Egr1, Esr1, Fos, Foxa1, Gata2, Gata3, Hnf4a, Mitf, Sox2, Stat1, Tfap2c [PAZAR, DoRothEA confidence D]